Organism: Drosophila pseudoobscura pseudoobscura. Proteins placed by automatic annotation (unreviewed entries).

Sub-pathway: S-adenosylmethioninamine from S-adenosyl-L-methionine
Step 1 of 1: adenosylmethionine decarboxylase (EC 4.1.1.50). Genes: SamDC (A0A6I8VMF7)
  S-adenosyl-L-methionine + H(+) = S-adenosyl 3-(methylsulfanyl)propylamine + CO2 [RHEA:15981]

Pathway: S-adenosylmethioninamine biosynthesis (amine and polyamine biosynthesis) in Drosophila pseudoobscura pseudoobscura.
